Pathway: Starch and sucrose metabolism - Sulfuritalea hydrogenivorans
KEGG pathway shd00500
Organism: Sulfuritalea hydrogenivorans (Prokaryotes > Bacteria > Betaproteobacteria > Sulfuritalea)
Projected from a reference pathway through KEGG orthologs, so not all of it need apply to this organism.
Class: Metabolism > Carbohydrate metabolism

## Glycogen biosynthesis, glucose-1P => glycogen/starch (module M00854, complete in this genome)
1) D-Glucose 1-phosphate => UDP-glucose. UTP + D-Glucose 1-phosphate <=> Diphosphate + UDP-glucose (R00289, EC 2.7.7.9). Catalysed by UTP--glucose-1-phosphate uridylyltransferase: SUTH_01742.
2) UDP-glucose => Amylose. Reaction R00292. No gene is listed for this step.
3) From the substrate of step 1: D-Glucose 1-phosphate => ADP-glucose. ATP + D-Glucose 1-phosphate <=> Diphosphate + ADP-glucose (R00948, EC 2.7.7.27). Catalysed by glucose-1-phosphate adenylyltransferase: SUTH_03172.
4) ADP-glucose => Amylose. ADP-glucose + Amylose <=> ADP + Amylose (R02421, EC 2.4.1.21). Catalysed by starch synthase: SUTH_03177.
5) Amylose <=> Starch (R02110, EC 2.4.1.18). Catalysed by 1,4-alpha-glucan branching enzyme: SUTH_03171.

## Glycogen degradation, glycogen => glucose-6P (module M00855, partly present)
1) Starch => D-Glucose 1-phosphate. Starch + Orthophosphate <=> Amylose + D-Glucose 1-phosphate (R02111, EC 2.4.1.1). Catalysed by glycogen phosphorylase: SUTH_01014, SUTH_03175; 4-alpha-glucanotransferase: SUTH_03174.
2) D-Glucose 1-phosphate <=> D-Glucose 6-phosphate (R08639, EC 5.4.2.2). Catalysed by phosphoglucomutase: SUTH_02501; phosphomannomutase / phosphoglucomutase: pgm (SUTH_00809).

## Further reactions
- D-Glucose 1-phosphate => CDP-glucose. CTP + D-Glucose 1-phosphate <=> Diphosphate + CDP-glucose (R00956, EC 2.7.7.33). Catalysed by glucose-1-phosphate cytidylyltransferase: rfbF (SUTH_03351), SUTH_02774.
- D-Glucose => D-Glucose 6-phosphate. ATP + D-Glucose <=> ADP + D-Glucose 6-phosphate (R00299, EC 2.7.1.2). Catalysed by glucokinase: SUTH_03169.
- D-Glucose 6-phosphate <=> D-Fructose 6-phosphate (R00771, EC 5.3.1.9). Catalysed by glucose-6-phosphate isomerase: SUTH_03176.
- UDP-glucose + D-Glucose 6-phosphate => alpha,alpha'-Trehalose 6-phosphate. UDP-glucose + alpha-D-Glucose 6-phosphate <=> UDP + alpha,alpha'-Trehalose 6-phosphate (R02737, EC 2.4.1.15). Catalysed by trehalose 6-phosphate synthase: SUTH_02056.
- alpha,alpha'-Trehalose 6-phosphate => alpha,alpha-Trehalose. alpha,alpha'-Trehalose 6-phosphate + H2O <=> alpha,alpha-Trehalose + Orthophosphate (R02778, EC 3.1.3.12). Catalysed by trehalose 6-phosphate phosphatase: SUTH_02055.
- Maltose => D-Glucose + Amylose. Amylose + n D-Glucose <=> n Maltose (R05196, EC 2.4.1.25). Catalysed by 4-alpha-glucanotransferase: SUTH_03174.
- D-Fructose => D-Fructose 6-phosphate. ATP + D-Fructose <=> ADP + D-Fructose 6-phosphate (R00760, EC 2.7.1.4). Catalysed by fructokinase: SUTH_00136.

## Modules complete in this genome
- Glycogen biosynthesis, glucose-1P => glycogen/starch (M00854)
